S-adenosyl-L-methionine biosynthesis in Leptospira noumeaensis

Class: Amino-acid biosynthesis. Proteins placed by automatic annotation (unreviewed entries).

Sub-pathway: S-adenosyl-L-methionine from L-methionine
Step 1 of 1: methionine adenosyltransferase (EC 2.5.1.6). Genes: metK (EHQ24_08835, A0A4R9I6U9)
  L-methionine + ATP + H2O = S-adenosyl-L-methionine + phosphate + diphosphate [RHEA:21080]
